Cell cycle organisation > DNA replication > preinitiation > helicase auxiliary factor (CDT1)
Gossypium hirsutum, MapMan bin assignment (PLAZA 5.0)

Identifier: 13.2.1.3
Parent bin: Cell cycle organisation > DNA replication > preinitiation

Genes assigned to this bin (4):
Gohir.A07G211800, Gohir.A11G129800, Gohir.D07G218000, Gohir.D11G135500
